Pathway: Taurine and hypotaurine metabolism - Oleiphilus messinensis
KEGG pathway ome00430
Organism: Oleiphilus messinensis (Prokaryotes > Bacteria > other Gammaproteobacteria > Oleiphilus)
Derived from the reference map by orthology, which does not show that the pathway is active here.
Class: Metabolism > Metabolism of other amino acids

Phosphate acetyltransferase-acetate kinase pathway, acetyl-CoA => acetate (module M00579, complete in this genome):
(1) Acetyl-CoA <=> Acetyl phosphate. Acetyl-CoA + Orthophosphate <=> CoA + Acetyl phosphate (R00230, EC 2.3.1.8). Catalysed by phosphate acetyltransferase: OLMES_2492.
(2) Acetyl phosphate <=> Acetate. ATP + Acetate <=> ADP + Acetyl phosphate (R00315, EC 2.7.2.1). Catalysed by acetate kinase: OLMES_0168.

Further reactions:
- L-Cysteate => Taurine. L-Cysteate <=> Taurine + CO2 (R01682, EC 4.1.1.15). Catalysed by glutamate decarboxylase: OLMES_4752.
- L-Glutamate => 2-Oxoglutarate. L-Glutamate + NAD+ + H2O <=> 2-Oxoglutarate + Ammonia + NADH + H+ (R00243, EC 1.4.1.2). Catalysed by glutamate dehydrogenase: OLMES_2534.
- Taurine => 5-L-Glutamyl-taurine. (5-L-Glutamyl)-peptide + Taurine <=> Peptide + 5-L-Glutamyl-taurine (R01687, EC 2.3.2.2). Catalysed by gamma-glutamyltranspeptidase / glutathione hydrolase: OLMES_4580, OLMES_4648.
- L-Alanine <=> Pyruvate. L-Alanine + NAD+ + H2O <=> Pyruvate + Ammonia + NADH + H+ (R00396, EC 1.4.1.1). Catalysed by alanine dehydrogenase: OLMES_4589.
- 3-Sulfino-L-alanine => Hypotaurine. 3-Sulfino-L-alanine <=> Hypotaurine + CO2 (R02466, EC 4.1.1.15). Catalysed by glutamate decarboxylase: OLMES_4752.

Modules complete in this genome:
- Phosphate acetyltransferase-acetate kinase pathway, acetyl-CoA => acetate (M00579)
